Aeromonas_bestiarum_S12_bc12__testmultiplegenomes_RAST_fbamodel_SEED_model (TheMEMOLab/SalmonMicrobialGenomeAtlas_SMGA): superpathway of chorismate metabolism
Organism: Aeromonas bestiarum
5 reactions and 4 genes.
The model file names no subsystems; reactions are grouped by the subsystem or pathway that their identifiers have in BiGG, VMH, KEGG or MetaCyc, so a group may be only a fragment of its pathway.

1. 1,4-dihydroxy-2-naphthoate octaprenyltransferase, EC 2.5.1.74
   1-4-Dihydroxy-2-naphthoate + Farnesylfarnesylgeraniol => CO2 + PPi + 2-Demethylmenaquinol 8  (cytosol_0)
   Genes: Aeromonas_bestiarum_S12_bc12__testmultiplegenomes.RAST.CDS.3964

2. S-adenosylmethione:2-demthylmenaquinole methyltransferase (menaquinone 8), EC 2.1.1.163
   S-Adenosyl-L-methionine + 2-Demethylmenaquinol 8 <=> S-Adenosyl-homocysteine + H+ + Menaquinol 8  (cytosol_0)
   Genes: Aeromonas_bestiarum_S12_bc12__testmultiplegenomes.RAST.CDS.4473

3. 5 demethylubiquinone 8 methyltransferase, EC 2.1.1.64
   S-Adenosyl-L-methionine + 2-Octaprenyl-3-methyl-5-hydroxy-6-methoxy-1,4-benzoquinol <=> S-Adenosyl-homocysteine + H+ + Ubiquinol-8  (cytosol_0)
   Genes: Aeromonas_bestiarum_S12_bc12__testmultiplegenomes.RAST.CDS.2065

4. 2-Octaprenyl-6-methoxy-benzoquinol methylase, EC 2.1.1.201
   S-Adenosyl-L-methionine + 2-Octaprenyl-6-methoxy-1,4-benzoquinol <=> S-Adenosyl-homocysteine + H+ + 2-Octaprenyl3-methyl-6-methoxy- 1,4-benzoquinol  (cytosol_0)
   Genes: Aeromonas_bestiarum_S12_bc12__testmultiplegenomes.RAST.CDS.4473

5. GTP 7,8-8,9-dihydrolase, EC 3.5.4.16
   H2O + GTP => Formate + H+ + 7,8-Dihydroneopterin 3'-triphosphate  (cytosol_0)
   Genes: Aeromonas_bestiarum_S12_bc12__testmultiplegenomes.RAST.CDS.2733

Genes: Aeromonas_bestiarum_S12_bc12__testmultiplegenomes.RAST.CDS.3964, Aeromonas_bestiarum_S12_bc12__testmultiplegenomes.RAST.CDS.2065, Aeromonas_bestiarum_S12_bc12__testmultiplegenomes.RAST.CDS.2733, Aeromonas_bestiarum_S12_bc12__testmultiplegenomes.RAST.CDS.4473